One subsystem of AGORA2 Erysipelotrichaceae bacterium 6 1 45, a genome-scale metabolic model of Erysipelotrichaceae bacterium 6 1 45, version 2.01: 13 reactions and 25 genes.

1. 5-deoxyadenosine nuclosidase
   5-Deoxyadenosine + Water → 5-deoxyribose + Adenine  (cytosol)

2. acetylornithine transaminase, EC 2.6.1.11
   N(2)-acetyl-L-ornithine + 2-Oxoglutarate ⇌ 2-acetamido-5-oxopentanoate + L-glutamate  (cytosol)
   Genes: HMPREF0981_RS06945
   MetaNetX MNXR30610

3. glutamate 5-kinase, EC 2.7.2.11
   ATP + L-glutamate → ADP + L-Glutamate 5-phosphate  (cytosol)
   Genes: HMPREF0981_RS11530
   MetaNetX MNXR32778

4. Glutamate-5-semialdehyde dehydrogenase, reversible, EC 1.2.1.41
   L-Glutamate 5-phosphate + proton + Nicotinamide adenine dinucleotide phosphate - reduced ⇌ L-Glutamate 5-semialdehyde + Nicotinamide adenine dinucleotide phosphate + hydrogenphosphate  (cytosol)
   Genes: HMPREF0981_RS11535
   MetaNetX MNXR2454

5. ornithine transacetylase, EC 2.3.1.35
   N(2)-acetyl-L-ornithine + L-glutamate ⇌ N-acetyl-L-glutamate(2-) + Ornithine  (cytosol)
   Genes: HMPREF0981_RS06935
   MetaNetX MNXR32051

6. acetylglutamate kinase, EC 2.7.2.8
   N-acetyl-L-glutamate(2-) + ATP → N-acetyl-L-gamma-glutamyl phosphate(3-) + ADP  (cytosol)
   Genes: HMPREF0981_RS06940
   MetaNetX MNXR382

7. L-Erythro-4-Hydroxyglutamate:2-Oxoglutarate Aminotransferase, EC 2.6.1.1
   2-Oxoglutarate + erythro-4-hydroxy-L-glutamate(1-) → 4-hydroxy-2-oxoglutarate(2-) + L-glutamate  (cytosol)
   Genes: HMPREF0981_RS14855 or HMPREF0981_RS12920 or HMPREF0981_RS10440 or HMPREF0981_RS09220 or HMPREF0981_RS14390 or HMPREF0981_RS20255
   MetaNetX MNXR33771

8. 2-dehydro-3-deoxy-phosphogluconate aldolase, EC 4.1.2.14
   4-hydroxy-2-oxoglutarate(2-) ⇌ glyoxylate + Pyruvate  (cytosol)
   Genes: (HMPREF0981_RS18285 or HMPREF0981_RS15515 or HMPREF0981_RS03040 or HMPREF0981_RS15595 or HMPREF0981_RS22525 or HMPREF0981_RS04580) and (HMPREF0981_RS18285 or HMPREF0981_RS15515 or HMPREF0981_RS03040 or HMPREF0981_RS15595 or HMPREF0981_RS22525 or HMPREF0981_RS04580)
   MetaNetX MNXR1487

9. methylthioadenosine nucleosidase, EC 3.2.2.16
   5-Methylthioadenosine + Water → 5-Methylthio-D-ribose + Adenine  (cytosol)
   Genes: (HMPREF0981_RS14415 or HMPREF0981_RS08755 or HMPREF0981_RS17715) and (HMPREF0981_RS14415 or HMPREF0981_RS08755 or HMPREF0981_RS17715)
   MetaNetX MNXR3638

10. 5-methylthioribose kinase, EC 2.7.1.100
   5-Methylthio-D-ribose + ATP → 5-Methylthio-5-deoxy-D-ribose 1-phosphate + ADP + proton  (cytosol)
   Genes: HMPREF0981_RS03565
   MetaNetX MNXR3651

11. 5-Methylthioribose-1-Phosphate Isomerase, EC 5.3.1.23
   5-Methylthio-5-deoxy-D-ribose 1-phosphate ⇌ 5-Methylthio-5-deoxy-D-ribulose 1-phosphate  (cytosol)
   Genes: HMPREF0981_RS14715 or HMPREF0981_RS03570
   Rhea 19992; KEGG R04420; MetaNetX MNXR101759

12. L-ProlineNADP+ 5-oxidoreductase, EC 1.5.1.2
   Nicotinamide adenine dinucleotide phosphate + L-proline ⇌ 1-Pyrroline-5-carboxylate + 2 proton + Nicotinamide adenine dinucleotide phosphate - reduced  (cytosol)
   Genes: HMPREF0981_RS18085 or HMPREF0981_RS11490
   MetaNetX MNXR7299

13. L-ProlineNAD+ 5-Oxidoreductase, EC 1.5.1.2, 1.5.99.8
   Nicotinamide adenine dinucleotide + L-proline → 1-Pyrroline-5-carboxylate + 2 proton + Nicotinamide adenine dinucleotide - reduced  (cytosol)
   Genes: HMPREF0981_RS18085 or HMPREF0981_RS11490
   Rhea 14108; KEGG R01248; MetaNetX MNXR102303

Subsystem: Arginine and proline metabolism